Cell division > DNA replication > initiation > GINS DNA replication fork maintenance complex > component PSF2
Chenopodium quinoa, MapMan bin assignment (MapMan store resource 546)

Identifier: 13.1.2.5.2
Parent bin: Cell division > DNA replication > initiation > GINS DNA replication fork maintenance complex

Genes assigned to this bin (2):
- aur62012091-ra
- aur62039375-ra
